Organism: Lingula anatina. Proteins placed by automatic annotation (unreviewed entries).

Sub-pathway: L-homocysteine from S-adenosyl-L-homocysteine
Step 1 of 1: adenosylhomocysteinase (EC 3.13.2.1). Genes: LOC106158374 (A0A1S3HUS4), LOC106168003 (A0A1S3IW04), LOC106176757 (A0A1S3JWD0)
  S-adenosyl-L-homocysteine + H2O = L-homocysteine + adenosine [RHEA:21708]

Pathway: L-homocysteine biosynthesis (amino-acid biosynthesis) in Lingula anatina.
